RNA biosynthesis > RNA polymerase III-dependent transcription > TFIIIe transcription factor complex > component RPC34
Saccharum spontaneum, MapMan bin assignment (PLAZA 5.0)

Identifier: 15.4.5.2
Parent bin: RNA biosynthesis > RNA polymerase III-dependent transcription > TFIIIe transcription factor complex

Genes assigned to this bin (3):
- Sspon.04G0015470-2P
- Sspon.08G0020020-1B
- Sspon.08G0020020-2C
